# Ascorbate and aldarate metabolism - Arthrobacter sunyaminii
KEGG pathway asun00053
Organism: Arthrobacter sunyaminii (Prokaryotes > Bacteria > Actinomycetota > Arthrobacter)
The steps and any description are KEGG's general ones. This genome's genes are matched to them by orthology.
Class: Metabolism > Carbohydrate metabolism

## Reactions
* UDP-glucose => UDP-glucuronate. UDP-glucose + H2O + 2 NAD+ <=> UDP-glucuronate + 2 NADH + 2 H+ (R00286, EC 1.1.1.22). Catalysed by UDPglucose 6-dehydrogenase: KG104_05175.
* L-Gulonate <=> L-Gulono-1,4-lactone. L-Gulono-1,4-lactone + H2O <=> L-Gulonate (R02933, EC 3.1.1.17). Catalysed by gluconolactonase: KG104_16670.
* Ascorbate => L-Ascorbate 6-phosphate. Protein N(pi)-phospho-L-histidine + Ascorbate <=> Protein histidine + L-Ascorbate 6-phosphate (R07671, EC 2.7.1.194). Catalysed by ascorbate PTS system EIIA or EIIAB component: KG104_03665; ascorbate PTS system EIIB component: KG104_03670; ascorbate PTS system EIIC component: KG104_03675.
* L-Ribulose 5-phosphate <=> D-Xylulose 5-phosphate (R05850, EC 5.1.3.4). Catalysed by L-ribulose-5-phosphate 4-epimerase: KG104_03610, KG104_09155.
* L-Galactose => L-Galactono-1,4-lactone. L-Galactose + NAD+ <=> L-Galactono-1,4-lactone + NADH + H+ (R07675, EC 1.1.1.122). Catalysed by D-threo-aldose 1-dehydrogenase: KG104_06480.
* D-Glucuronolactone <=> D-Glucarate. D-Glucuronolactone + NAD+ + 2 H2O <=> D-Glucarate + NADH + H+ (R02957, EC 1.2.1.3). Catalysed by aldehyde dehydrogenase (NAD+): KG104_10140, KG104_15670, KG104_00365.
* 2,5-Dioxopentanoate <=> 2-Oxoglutarate. 2,5-Dioxopentanoate + NADP+ + H2O <=> 2-Oxoglutarate + NADPH + H+ (R00264, EC 1.2.1.3). Catalysed by aldehyde dehydrogenase (NAD+): KG104_10140, KG104_15670, KG104_00365.

## Compounds on the reference map, across all species
Pyruvate; 2-Oxoglutarate; UDP-glucose; Ascorbate; GDP-mannose; myo-Inositol; UDP-glucuronate; D-Glucuronate; D-Arabinose; D-Xylulose 5-phosphate; L-Arabinose; D-Galacturonate; 2,5-Dioxopentanoate; L-Arabinonate; D-Tagaturonate; UDP-D-galacturonate; 3-Dehydro-L-gulonate; D-Arabinono-1,4-lactone; 5-Dehydro-4-deoxy-D-glucarate; 2-Dehydro-3-deoxy-L-arabinonate; L-Gulonate; D-Glucarate; D-Arabinonate; D-Galactarate; L-Gulono-1,4-lactone; Monodehydroascorbate; L-Ribulose 5-phosphate; L-Arabinono-1,4-lactone; L-Galactono-1,4-lactone; 2-Hydroxy-3-oxopropanoate; Threonate; L-Galactose; GDP-L-galactose; D-Glucuronolactone; beta-D-Glucuronoside; 3-Dehydro-L-threonate; L-xylo-Hexulonolactone; L-Xylulose 5-phosphate; 2-Dehydro-3-deoxy-D-xylonate; 2-Dehydro-3-deoxy-D-glucarate; 1-Phospho-alpha-D-galacturonate; (4R,5S)-4,5,6-Trihydroxy-2,3-dioxohexanoate; D-Glucuronate 1-phosphate; L-Xylonate; L-Lyxonate; Dehydroascorbate; Dehydro-D-arabinono-1,4-lactone; 3-Dehydro-L-gulonate 6-phosphate; L-Gulose; L-Gulose 1-phosphate; GDP-L-gulose; beta-L-Galactose 1-phosphate; L-Galactonate; L-Ascorbate 6-phosphate; D-Galactaro-1,5-lactone; D-Galactaro-1,4-lactone; L-Galactono-1,5-lactone

## Related pathways
* Citrate cycle (TCA cycle); Pentose and glucuronate interconversions; Fructose and mannose metabolism; Amino sugar and nucleotide sugar metabolism; Glyoxylate and dicarboxylate metabolism
